Organism: Lotus japonicus
Source: MapMan bin assignment (PLAZA 5.0)

Plastidial (25):
Lj1g0010380, Lj1g0019544, Lj1g0022327, Lj1g0023030, Lj1g0027306, Lj1g0027356, Lj2g0000675, Lj2g0007837, Lj2g0010354, Lj2g0012244, Lj2g0012301, Lj2g0015184, Lj2g0022012, Lj3g0011615, Lj4g0002660, Lj4g0007510, Lj4g0019986, Lj4g0020570, Lj4g0021462, Lj5g0018581, Lj5g0021362, Lj6g0025276, LjContig00155g0015255, LjContig00318g0021272, LjContig00489g0020099

Mitochondrial (19):
LjContig00049g0000974, Lj1g0018465, Lj6g0022790, Lj1g0007746, Lj3g0020898, Lj4g0013449, Lj1g0027291, Lj2g0022649, Lj6g0017652, Lj3g0002516, Lj2g0016301, Lj1g0016404, Lj4g0011078, Lj6g0027877, Lj1g0026215, Lj2g0004520, Lj3g0010689, LjContig00315g0001212, Lj2g0023354

MapMan bin: RNA processing > organelle machinery > pre-mRNA splicing
Identifier: 16.11.4
Parent bin: RNA processing > organelle machinery
Child terms with annotated genes: RNA processing > organelle machinery > pre-mRNA splicing > plastidial RNA splicing (25); RNA processing > organelle machinery > pre-mRNA splicing > mitochondrial RNA splicing (19)
